CRISPR-Cas system in Ignisphaera aggregans DSM 17230

Genome GCA_000145985.1 (Crenarchaeota); 10 of 46 orthologous groups present.

- Cas3, CRISPR-Cas type I system-associated endonuclease/helicase Cas3 (COG1203): Igag_0916 (ADM27732.1, 674 aa)
- Csm3, CRISPR-Cas system type III CSM-effector complex subunit Csm3, RAMP superfamily Cas7 group (COG1337): Igag_0615 (ADM27449.1, 459 aa), Igag_0617 (ADM27451.1, 431 aa)
- Cas2, CRISPR/Cas system-associated endoribonuclease Cas2 (COG1343): Igag_0921 (ADM27737.1, 94 aa)
- Cas4, CRISPR/Cas system-associated exonuclease Cas4, RecB family (COG1468): Igag_0920 (ADM27736.1, 190 aa), Igag_1219 (ADM28025.1, 203 aa)
- Cas1, CRISPR-Cas system-associated integrase Cas1 (COG1518): Igag_0922 (ADM27738.1, 325 aa)
- Cas5, CRISPR/Cas system-associated protein Cas5, RAMP superfamily (COG1688): Igag_0915 (ADM27731.1, 265 aa)
- Cas7, CRISPR-Cas system type I effector complex subunit Cas7,  RAMP superfamily (COG1857): Igag_0914 (ADM27730.1, 350 aa)
- Cas3, CRISPR/Cas system-associated endonuclease Cas3-HD (COG2254): Igag_0917 (ADM27733.1, 307 aa)
- Cas4, CRISPR/Cas system-associated exonuclease Cas4, RecB family (COG4343): Igag_0623 (ADM27457.1, 269 aa), Igag_0923 (ADM27739.1, 297 aa)
- Cas6a, CRISPR/Cas system endoribonuclease Cas6, RAMP superfamily (COG5551): Igag_0622 (ADM27456.1, 313 aa), Igag_0919 (ADM27735.1, 260 aa)
Not found in this genome: Csm5 (COG1332), Cmr4 (COG1336), Cas10 (COG1353), Cmr1 (COG1367), Csm2 (COG1421), Csx1 (COG1517), Csm4 (COG1567), Cas6 (COG1583), Cmr6 (COG1604), Cmr3 (COG1769), Cmr5 (COG3337), Csa3 (COG3415), Cas9 (COG3513), Cas7 (COG3649), Csm6 (COG4006), Cas10d (COG5930), Cas12a (COG5931), Cas3f (COG5932), Cas5f (COG5933), Cas6e (COG5934), Cas6f (COG5935), Cas7f (COG5936), Cas8a4 (COG5937), Cas8b1 (COG5938), Cas8b2 (COG5939), Cas8b3 (COG5940), Cas8c (COG5941), Cas8e (COG5942), Cas8f (COG5943), Cas8g1 (COG5944), Csb1gr7 (COG5945), Csb5gr5 (COG5946), Csc1gr5 (COG5947), Csc2gr7 (COG5948), Cse2gr11 (COG5949), Csx10gr5 (COG5950)
